Organism: Tuber aestivum. Proteins placed by automatic annotation (unreviewed entries).

Sub-pathway: D-glyceraldehyde 3-phosphate and glycerone phosphate from D-glucose
Step 1 of 4: hexokinase (EC 2.7.1.1). Genes: GSTUAT00003246001 (A0A292PZR1)
  a D-hexose + ATP = a D-hexose 6-phosphate + ADP + H(+) [RHEA:22740]
  D-fructose + ATP = D-fructose 6-phosphate + ADP + H(+) [RHEA:16125]
Step 2 of 4: glucose-6-phosphate isomerase (EC 5.3.1.9). Genes: pgi (GSTUAT00007835001, A0A292PMS8)
  alpha-D-glucose 6-phosphate = beta-D-fructose 6-phosphate [RHEA:11816]
Step 3 of 4: 6-phosphofructokinase (EC 2.7.1.11). Genes: GSTUAT00005935001 (A0A292PTH6)
  beta-D-fructose 6-phosphate + ATP = beta-D-fructose 1,6-bisphosphate + ADP + H(+) [RHEA:16109]
Step 4 of 4: fructose-bisphosphate aldolase (EC 4.1.2.13). Genes: GSTUAT00007283001 (A0A292PPU2), GSTUAT00001103001 (A0A292Q798)
  beta-D-fructose 1,6-bisphosphate = D-glyceraldehyde 3-phosphate + dihydroxyacetone phosphate [RHEA:14729]

Sub-pathway: pyruvate from D-glyceraldehyde 3-phosphate
Step 1 of 5: glyceraldehyde-3-phosphate dehydrogenase (phosphorylating) (EC 1.2.1.12); glyceraldehyde-3-phosphate dehydrogenase (NAD(P)(+)) (phosphorylating) (EC 1.2.1.59). Genes: GSTUAT00004380001 (A0A292PYN4), GSTUAT00003179001 (A0A292PYV1)
  D-glyceraldehyde 3-phosphate + phosphate + NAD(+) = (2R)-3-phospho-glyceroyl phosphate + NADH + H(+) [RHEA:10300]
Step 3 of 5: phosphoglycerate mutase (2,3-diphosphoglycerate-dependent) (EC 5.4.2.11); phosphoglycerate mutase (2,3-diphosphoglycerate-independent) (EC 5.4.2.12). Genes: GSTUAT00002224001 (A0A292Q1N2)
  (2R)-2-phosphoglycerate = (2R)-3-phosphoglycerate [RHEA:15901]
Step 4 of 5: phosphopyruvate hydratase (EC 4.2.1.11). Genes: GSTUAT00005116001 (A0A292PWH9)
  (2R)-2-phosphoglycerate = phosphoenolpyruvate + H2O [RHEA:10164]
Step 5 of 5: pyruvate kinase (EC 2.7.1.40). Genes: GSTUAT00003063001 (A0A292Q254)
  pyruvate + ATP = phosphoenolpyruvate + ADP + H(+) [RHEA:18157]

Not placed at a step:
Other members. Genes: GSTUAT00006554001 (A0A292PNX6), GSTUAT00001554001 (A0A292Q489)

Pathway: glycolysis (carbohydrate degradation) in Tuber aestivum.
